# LOC103325015 targets

Organism: Prunus mume
Source: PlantRegMap
Method: promoter motif matches that lie in conserved elements or pass the FunTFBS conservation filter

Targets with a functional binding site (FunTFBS) (28):
LOC103333786 LOC103337694 LOC103320285 LOC103319860 LOC103341849 LOC103322430 LOC103335844 LOC103338917 LOC107880789 LOC103325821 LOC103324221 LOC103319546 LOC103336079 LOC103319650 LOC103322005 LOC103327899 LOC103324426 LOC103326202 LOC103324424 LOC103339678 LOC103318829 LOC103339483 LOC103340939 LOC103342652 LOC103334679
LOC103340716 LOC103333419 LOC103320003

Targets with a motif in a conserved element (103):
LOC103338063, LOC103338193, LOC103335139, LOC103319151, LOC103333584, LOC103318678, LOC103341468, LOC103329756, LOC103322013, LOC103343355, LOC103335629, LOC103320075, LOC103323408, LOC103341301, LOC103324255, LOC103329564, LOC103344586, LOC103340742, LOC103341999, LOC103337667, psbN, LOC103337951, LOC103338435, LOC103325363, LOC103333364,
LOC103333600, LOC103321009, LOC103329748, LOC103330705, LOC107881478, LOC103334303, LOC103330086, LOC103343955, trnG-GCC, LOC103338900, LOC103344065, LOC103319284, LOC103332357, LOC103324629, LOC103337444, LOC103337861, LOC103319105, LOC103337871, LOC103330374, LOC103329395, LOC103335521, TRNAA-UGC, LOC103335181, LOC103320736, LOC103333278,
LOC103334271, LOC103324213, LOC103331712, LOC103325180, LOC103329096, LOC103323486, LOC103333622, psbH, LOC103331242, LOC103322428, LOC103342345, LOC103330816, LOC103339982, LOC103341184, LOC103324899, LOC103340181, LOC103335501, LOC103327287, LOC103321555, petB, LOC103340044, LOC103338230, LOC103342799, LOC103329144, LOC107880524,
LOC103327732, LOC103332868, LOC103344582, LOC103320117, LOC103322512, LOC103340633, LOC103339154, LOC103343208, LOC103340359, trnS-GCU, LOC103332034, LOC103319111, LOC103328825, LOC103325634, psbT, LOC103320320, LOC103325433, LOC103323022, LOC103343843, LOC103337492, LOC103329051, LOC103336186, LOC103340231, LOC103333772, LOC103325567,
LOC103342529, LOC103338886, LOC103339549

Product: uncharacterized LOC103325015
